Autophagy - other - Cimex lectularius (bed bug)
KEGG pathway clec04136
Organism: Cimex lectularius (bed bug) (Eukaryotes > Animals > Insects > other Insecta)
The steps and any description are KEGG's general ones. This genome's genes are matched to them by orthology.
Class: Cellular Processes > Transport and catabolism

## Interactions and regulation (reference wiring, genes placed by orthology)
Key: -> activation, -| inhibition, => induced expression, =| repressed expression, --- binding, -+- dissociation, ..> indirect effect, -/- lost interaction, ... state change.
raptor --- Tor
Tor --- Lst8
the complex of raptor + Tor + Lst8 -| the complex of Atg1 + 106663258 [ATG13] + Atg101 (phosphorylation)
the complex of raptor + Tor + Lst8 -> Tap42
Tap42 -> mts
mts -| the complex of Atg1 + 106663258 [ATG13] + Atg101 (dephosphorylation)
Atg1 -> 106663258 [ATG13]
106663258 [ATG13] --- Atg101
Pi3K59F -> 1-Phosphatidyl-D-myo-inositol (phosphorylation)
Atg10 -> Atg12
Atg5/112128240 [ATG5] --- Atg12
Atg16 --- the complex of Atg12 + Atg5/112128240 [ATG5]
the complex of Atg16 + Atg12 + Atg5/112128240 [ATG5] -> Atg8a (indirect effect)
the complex of Atg16 + Atg12 + Atg5/112128240 [ATG5] -> Atg3
Atg3 -> Atg8a
106666730 [ATG4] -> Atg8a
106666730 [ATG4] -| the complex of Atg8a + Phosphatidylethanolamine
Atg7 -> Atg12; Atg8a

## Genes
raptor (106673798): regulatory-associated protein of mTOR isoform X1 [K07204]
Tor (106669228): serine/threonine-protein kinase mTOR [K07203; EC 2.7.11.1]
Lst8 (106669943): target of rapamycin complex subunit lst8 [K08266]
Atg1 (106669448): serine/threonine-protein kinase ULK2 isoform X1 [K08269; EC 2.7.11.1]
106663258: autophagy-related protein 13 isoform X1 [K08331]
Atg101 (106666355): autophagy-related protein 101 [K19730]
Tap42 (112126484): immunoglobulin-binding protein 1b [K17606]
mts (106665085): serine/threonine-protein phosphatase PP2A [K04382; EC 3.1.3.16]
Atg9 (106670862): autophagy-related protein 9A [K17907]
106670475: autophagy-related protein 2 homolog B [K17906]
Atg18a (106663706): WD repeat domain phosphoinositide-interacting protein 2 isoform X1 [K17908]
Atg6 (106665362): beclin-1-like protein isoform X1 [K08334]
Pi3K59F (106670969): phosphatidylinositol 3-kinase catalytic subunit type 3 [K00914; EC 2.7.1.137]
Vps15 (106672596): phosphoinositide 3-kinase regulatory subunit 4 [K08333; EC 2.7.11.1]
Atg12 (106665048): autophagy protein 12-like [K08336]
Atg5 (106667474): LOW QUALITY PROTEIN: autophagy protein 5 [K08339]
112128240: LOW QUALITY PROTEIN: autophagy protein 5-like [K08339]
Atg16 (106670358): autophagy-related protein 16-1 isoform X1 [K17890]
Atg7 (106661442): ubiquitin-like modifier-activating enzyme ATG7 [K08337]
Atg10 (106664343): ubiquitin-like-conjugating enzyme ATG10 [K17888]
Atg3 (106665807): ubiquitin-like-conjugating enzyme ATG3 [K08343]
Atg8a (106660803): gamma-aminobutyric acid receptor-associated protein [K08341]
106666730: cysteine protease ATG4B-like isoform X1 [K08342; EC 3.4.22.-]
